Organism: Psychrobacter immobilis. Proteins placed by automatic annotation (unreviewed entries).

Sub-pathway: dUMP from dCTP (dUTP route)
Step 1 of 2: dCTP deaminase (EC 3.5.4.13). Genes: dcd (C8D84_103132, A0A2V2A483)
  dCTP + H2O + H(+) = dUTP + NH4(+) [RHEA:22680]
Step 2 of 2: dUTP diphosphatase (EC 3.6.1.23). Genes: dut (C8D84_11813, A0A2V1ZTQ9)
  dUTP + H2O = dUMP + diphosphate + H(+) [RHEA:10248]

Pathway: dUMP biosynthesis (pyrimidine metabolism) in Psychrobacter immobilis.
